A KEGG organism pathway
Organism: Pyxicephalus adspersus (African bullfrog) (Eukaryotes > Animals > Amphibians > Anura)
The steps and any description are KEGG's general ones. This genome's genes are matched to them by orthology.
Only part of this genome's gene assignments is listed here.

Genes
* NEU1 (140343059): sialidase-1 [K01186; EC 3.2.1.18]
* MAN2C1 (140324388): alpha-mannosidase [K01191; EC 3.2.1.24]
* MANBA (140326760): beta-mannosidase [K01192; EC 3.2.1.25]
* FUCA2 (140329011): alpha-L-fucosidase [K01206; EC 3.2.1.51]
* FUCA1 (140335242): alpha-L-fucosidase [K01206; EC 3.2.1.51]
* ENGASE (140325495): mannosyl-glycoprotein endo-beta-N-acetylglucosaminidase [K01227; EC 3.2.1.96]
* AGA (140326993): N4-(beta-N-acetylglucosaminyl)-L-asparaginase [K01444; EC 3.5.1.26]
* GLB1 (140331238): beta-galactosidase [K12309; EC 3.2.1.23]
* MAN2B1 (140322856): lysosomal alpha-mannosidase [K12311; EC 3.2.1.24]
* MAN2B2 (140327202): epididymis-specific alpha-mannosidase [K12312; EC 3.2.1.24]
* HEXB (140334129): hexosaminidase [K12373; EC 3.2.1.52]
* HEXD (140335118): hexosaminidase [K14459; EC 3.2.1.52]
* GBA2 (140332813): non-lysosomal glucosylceramidase [K17108; EC 3.2.1.45]

Name of this pathway: Other glycan degradation - Pyxicephalus adspersus (African bullfrog)
KEGG pathway pads00511
Class: Metabolism > Glycan biosynthesis and metabolism
